EMBL GEMs Corynebacterium epidermidicanis DSM 45586: Glycerophospholipid metabolism
Organism: Corynebacterium epidermidicanis DSM 45586
61 reactions and 9 genes.
The model file names no subsystems; reactions are grouped by the subsystem or pathway that their identifiers have in BiGG, VMH, KEGG or MetaCyc, so a group may be only a fragment of its pathway.

1. Acyl-(acyl carrier protein):phosphate acyltransferase (C12:0) (ACPPAT120)
   Dodecanoyl-ACP (n-C12:0ACP) + H+ + Phosphate → Acyl carrier protein + Dodecanoly-phosphate (n-C12:0)  (cytosol)

2. Acylphosphatase (C12:0) (APH120)
   Dodecanoly-phosphate (n-C12:0) + H2O → Dodecanoate (n-C12:0) + 2 H+ + Phosphate  (cytosol)
   Genes: WP_047240480.1

3. 2-acyl-glycerophospho-ethanolamine acyltransferase (n-C12:0) (2AGPEAT120)
   2-Acyl-sn-glycero-3-phosphoethanolamine (n-C12:0) + ATP + Dodecanoate (n-C12:0) → AMP + Phosphatidylethanolamine (didodecanoyl, n-C12:0) + Diphosphate  (cytosol)
   Genes: WP_047240639.1

4. 2-acyl-glycerophospho-glycerol acyltransferase (n-C12:0) (2AGPGAT120)
   2-Acyl-sn-glycero-3-phosphoglycerol (n-C12:0) + ATP + Dodecanoate (n-C12:0) → AMP + Phosphatidylglycerol (didodecanoyl, n-C12:0) + Diphosphate  (cytosol)
   Genes: WP_047240639.1

5. Acyl-(acyl carrier protein):phosphate acyltransferase (C14:0) (ACPPAT140)
   H+ + Myristoyl-ACP (n-C14:0ACP) + Phosphate → Acyl carrier protein + Tetradecanoyl-phosphate (n-C14:0)  (cytosol)

6. Acylphosphatase (C14:0) (APH140)
   H2O + Tetradecanoyl-phosphate (n-C14:0) → 2 H+ + Phosphate + Tetradecanoate (n-C14:0)  (cytosol)
   Genes: WP_047240480.1

7. 2-acyl-glycerophospho-ethanolamine acyltransferase (n-C14:0) (2AGPEAT140)
   2-Acyl-sn-glycero-3-phosphoethanolamine (n-C14:0) + ATP + Tetradecanoate (n-C14:0) → AMP + Phosphatidylethanolamine (ditetradecanoyl, n-C14:0) + Diphosphate  (cytosol)
   Genes: WP_047240639.1

8. 2-acyl-glycerophospho-glycerol acyltransferase (n-C14:0) (2AGPGAT140)
   2-Acyl-sn-glycero-3-phosphoglycerol (n-C14:0) + ATP + Tetradecanoate (n-C14:0) → AMP + Phosphatidylglycerol (ditetradecanoyl, n-C14:0) + Diphosphate  (cytosol)
   Genes: WP_047240639.1

9. Acyl-(acyl carrier protein):phosphate acyltransferase (C14:1) (ACPPAT141)
   H+ + Phosphate + Cis-tetradec-7-enoyl-[acyl-carrier protein] (n-C14:1) → Acyl carrier protein + Tetradecanoyl-phosphate (n-C14:1)  (cytosol)

10. Acylphosphatase (C14:1) (APH141)
   H2O + Tetradecanoyl-phosphate (n-C14:1) → 2 H+ + Phosphate + Tetradecenoate (n-C14:1)  (cytosol)
   Genes: WP_047240480.1

11. 2-acyl-glycerophospho-ethanolamine acyltransferase (n-C14:1) (2AGPEAT141)
   2-Acyl-sn-glycero-3-phosphoethanolamine (n-C14:1) + ATP + Tetradecenoate (n-C14:1) → AMP + Phosphatidylethanolamine (ditetradec-7-enoyl, n-C14:1) + Diphosphate  (cytosol)
   Genes: WP_047240639.1

12. 2-acyl-glycerophospho-glycerol acyltransferase (n-C14:1) (2AGPGAT141)
   2-Acyl-sn-glycero-3-phosphoglycerol (n-C14:1) + ATP + Tetradecenoate (n-C14:1) → AMP + Phosphatidylglycerol (ditetradec-7-enoyl, n-C14:1) + Diphosphate  (cytosol)
   Genes: WP_047240639.1

13. Acyl-(acyl carrier protein):phosphate acyltransferase (C18:0) (ACPPAT180)
   H+ + Octadecanoyl-ACP (n-C18:0ACP) + Phosphate → Acyl carrier protein + Octadecanoyl-phosphate (n-C18:0)  (cytosol)

14. Acylphosphatase (C18:0) (APH180)
   H2O + Octadecanoyl-phosphate (n-C18:0) → 2 H+ + Octadecanoate (n-C18:0) + Phosphate  (cytosol)
   Genes: WP_047240480.1

15. 2-acyl-glycerophospho-ethanolamine acyltransferase (n-C18:0) (2AGPEAT180), EC 2.3.1.40
   2-Acyl-sn-glycero-3-phosphoethanolamine (n-C18:0) + ATP + Octadecanoate (n-C18:0) → AMP + Phosphatidylethanolamine (dioctadecanoyl, n-C18:0) + Diphosphate  (cytosol)
   Genes: WP_047240639.1

16. 2-acyl-glycerophospho-glycerol acyltransferase (n-C18:0) (2AGPGAT180)
   2-Acyl-sn-glycero-3-phosphoglycerol (n-C18:0) + ATP + Octadecanoate (n-C18:0) → AMP + Phosphatidylglycerol (dioctadecanoyl, n-C18:0) + Diphosphate  (cytosol)
   Genes: WP_047240639.1

17. Acyl-(acyl carrier protein):phosphate acyltransferase (C18:1) (ACPPAT181)
   H+ + Cis-octadec-11-enoyl-[acyl-carrier protein] (n-C18:1) + Phosphate → Acyl carrier protein + Octadecanoyl-phosphate (n-C18:1)  (cytosol)

18. Acylphosphatase (C18:1) (APH181)
   H2O + Octadecanoyl-phosphate (n-C18:1) → 2 H+ + Octadecenoate (n-C18:1) + Phosphate  (cytosol)
   Genes: WP_047240480.1

19. 2-acyl-glycerophospho-ethanolamine acyltransferase (n-C18:1) (2AGPEAT181)
   2-Acyl-sn-glycero-3-phosphoethanolamine (n-C18:1) + ATP + Octadecenoate (n-C18:1) → AMP + Phosphatidylethanolamine (dioctadec-11-enoyl, n-C18:1) + Diphosphate  (cytosol)
   Genes: WP_047240639.1

20. 2-acyl-glycerophospho-glycerol acyltransferase (n-C18:1) (2AGPGAT181)
   2-Acyl-sn-glycero-3-phosphoglycerol (n-C18:1) + ATP + Octadecenoate (n-C18:1) → AMP + Phosphatidylglycerol (dioctadec-11-enoyl, n-C18:1) + Diphosphate  (cytosol)
   Genes: WP_047240639.1

21. Lysophospholipase L2 (2-acylglycerophosphotidate, n-C16:0) (LPLIPAL2A160), EC 3.1.1.5
   2-hexadecanoyl-sn-glycerol 3-phosphate + H2O → Glycerol 3-phosphate + 2 H+ + Hexadecanoate (n-C16:0)  (cytosol)

22. Glycerol-3-phosphate acyltransferase (C16:0) (G3PAT160), EC 2.3.1.15
   Glycerol 3-phosphate + Palmitoyl-ACP (n-C16:0ACP) → 1-hexadecanoyl-sn-glycerol 3-phosphate + Acyl carrier protein  (cytosol)

23. 1-hexadecanoyl-sn-glycerol 3-phosphate O-acyltransferase (n-C16:0) (AGPAT160), EC 2.3.1.51
   1-hexadecanoyl-sn-glycerol 3-phosphate + Palmitoyl-ACP (n-C16:0ACP) → Acyl carrier protein + 1,2-dihexadecanoyl-sn-glycerol 3-phosphate  (cytosol)
   Genes: WP_047240551.1

24. CDP-diacylglycerol synthetase (n-C16:0) (DASYN160), EC 2.7.7.41
   CTP + H+ + 1,2-dihexadecanoyl-sn-glycerol 3-phosphate → CDP-1,2-dihexadecanoylglycerol + Diphosphate  (cytosol)
   Genes: WP_047240421.1 or WP_047240449.1

25. Phosphatidylglycerol synthase (n-C16:0) (PGSA160), EC 2.7.8.5
   CDP-1,2-dihexadecanoylglycerol + Glycerol 3-phosphate → CMP + H+ + Phosphatidylglycerophosphate (dihexadecanoyl, n-C16:0)  (cytosol)
   Genes: WP_047240406.1

26. Glycerol-3-phosphate acyltransferase (C16:1) (G3PAT161), EC 2.3.1.15
   Glycerol 3-phosphate + Cis-hexadec-9-enoyl-[acyl-carrier protein] (n-C16:1) → 1-hexadec-9-enoyl-sn-glycerol 3-phosphate + Acyl carrier protein  (cytosol)

27. 1-hexadec-7-enoyl-sn-glycerol 3-phosphate O-acyltransferase (n-C16:1) (AGPAT161), EC 2.3.1.51
   1-hexadec-9-enoyl-sn-glycerol 3-phosphate + Cis-hexadec-9-enoyl-[acyl-carrier protein] (n-C16:1) → Acyl carrier protein + 1,2-dihexadec-9-enoyl-sn-glycerol 3-phosphate  (cytosol)

28. CDP-diacylglycerol synthetase (n-C16:1) (DASYN161), EC 2.7.7.41
   CTP + H+ + 1,2-dihexadec-9-enoyl-sn-glycerol 3-phosphate → CDP-1,2-dihexadec-9-enoylglycerol + Diphosphate  (cytosol)
   Genes: WP_047240421.1

29. Phosphatidylserine syntase (n-C16:1) (PSSA161), EC 2.7.8.8
   CDP-1,2-dihexadec-9-enoylglycerol + L-Serine → CMP + H+ + Phosphatidylserine (dihexadec-9-enoyl, n-C16:1)  (cytosol)

30. Phosphatidylserine decarboxylase (n-C16:1) (PSD161), EC 4.1.1.65
   H+ + Phosphatidylserine (dihexadec-9-enoyl, n-C16:1) → CO2 + Phosphatidylethanolamine (dihexadec-9enoyl, n-C16:1)  (cytosol)

31. Glycerol-3-phosphate dehydrogenase (NAD) (G3PD1), EC 1.1.1.94
   Glycerol 3-phosphate + Nicotinamide adenine dinucleotide ⇌ Dihydroxyacetone phosphate + H+ + Nicotinamide adenine dinucleotide - reduced  (cytosol)
   Genes: WP_083984498.1

32. 2-acyl-glycerophospho-ethanolamine acyltransferase (n-C16:0) (2AGPEAT160), EC 2.3.1.40
   2-Acyl-sn-glycero-3-phosphoethanolamine (n-C16:0) + ATP + Hexadecanoate (n-C16:0) → AMP + Phosphatidylethanolamine (dihexadecanoyl, n-C16:0) + Diphosphate  (cytosol)
   Genes: WP_047240639.1

33. 2-acyl-glycerophospho-glycerol acyltransferase (n-C16:0) (2AGPGAT160)
   2-Acyl-sn-glycero-3-phosphoglycerol (n-C16:0) + ATP + Hexadecanoate (n-C16:0) → AMP + Phosphatidylglycerol (dihexadecanoyl, n-C16:0) + Diphosphate  (cytosol)
   Genes: WP_047240639.1

34. Lysophospholipase L2 (2-acylglycerophosphoethanolamine, n-C16:1) (LPLIPAL2E161)
   2-Acyl-sn-glycero-3-phosphoethanolamine (n-C16:1) + H2O → Sn-Glycero-3-phosphoethanolamine + H+ + Hexadecenoate (n-C16:1)  (cytosol)

35. Glycerophosphodiester phosphodiesterase (Glycerophosphoethanolamine) (GPDDA2), EC 3.1.4.46
   Sn-Glycero-3-phosphoethanolamine + H2O → Ethanolamine + Glycerol 3-phosphate + H+  (cytosol)
   Genes: WP_047241066.1

36. 2-acyl-glycerophospho-glycerol acyltransferase (n-C16:1) (2AGPGAT161)
   2-Acyl-sn-glycero-3-phosphoglycerol (n-C16:1) + ATP + Hexadecenoate (n-C16:1) → AMP + Phosphatidylglycerol (dihexadec-9-enoyl, n-C16:1) + Diphosphate  (cytosol)
   Genes: WP_047240639.1

37. Phosphatidylglycerol phosphate phosphatase (periplasm, n-C16:0) (PGPP160pp), EC 3.1.3.27
   H2O + Phosphatidylglycerophosphate (dihexadecanoyl, n-C16:0) → Phosphatidylglycerol (dihexadecanoyl, n-C16:0) + Phosphate  (periplasm)

38. Cardiolipin synthase (periplasmic, n-C16:0) (CLPNS160pp)
   2 Phosphatidylglycerol (dihexadecanoyl, n-C16:0) ⇌ Cardiolipin (tetrahexadecanoyl, n-C16:0) + Glycerol  (periplasm)
   Genes: WP_047240932.1

39. Cardiolipin hydrolase (periplasm, n-C16:0) (CLPNH160pp)
   Cardiolipin (tetrahexadecanoyl, n-C16:0) + H2O → H+ + 1,2-dihexadecanoyl-sn-glycerol 3-phosphate + Phosphatidylglycerol (dihexadecanoyl, n-C16:0)  (periplasm)

40. Phospholipase A1 (phosphatidate, n-C16:0) (periplasm) (PLIPA1A160pp), EC 3.1.1.32
   H2O + 1,2-dihexadecanoyl-sn-glycerol 3-phosphate → 2-hexadecanoyl-sn-glycerol 3-phosphate + Hexadecanoate (n-C16:0)  (periplasm)

41. Phospholipase A1 (phosphatidylglycerol, n-C16:0) (periplasm) (PLIPA1G160pp)
   H2O + Phosphatidylglycerol (dihexadecanoyl, n-C16:0) → 2-Acyl-sn-glycero-3-phosphoglycerol (n-C16:0) + H+ + Hexadecanoate (n-C16:0)  (periplasm)

42. Phospholipase A1 (phosphatidylethanolamine, n-C12:0) (periplasm) (PLIPA1E120pp)
   H2O + Phosphatidylethanolamine (didodecanoyl, n-C12:0) → 2-Acyl-sn-glycero-3-phosphoethanolamine (n-C12:0) + Dodecanoate (n-C12:0) + H+  (periplasm)

43. Phospholipase A1 (phosphatidylethanolamine, n-C14:0) (periplasm) (PLIPA1E140pp)
   H2O + Phosphatidylethanolamine (ditetradecanoyl, n-C14:0) → 2-Acyl-sn-glycero-3-phosphoethanolamine (n-C14:0) + H+ + Tetradecanoate (n-C14:0)  (periplasm)

44. Phospholipase A1 (phosphatidylethanolamine, n-C14:1) (periplasm) (PLIPA1E141pp)
   H2O + Phosphatidylethanolamine (ditetradec-7-enoyl, n-C14:1) → 2-Acyl-sn-glycero-3-phosphoethanolamine (n-C14:1) + H+ + Tetradecenoate (n-C14:1)  (periplasm)

45. Phospholipase A1 (phosphatidylethanolamine, n-C16:0) (periplasm) (PLIPA1E160pp), EC 3.1.1.32
   H2O + Phosphatidylethanolamine (dihexadecanoyl, n-C16:0) → 2-Acyl-sn-glycero-3-phosphoethanolamine (n-C16:0) + H+ + Hexadecanoate (n-C16:0)  (periplasm)

46. Phospholipase A1 (phosphatidylethanolamine, n-C16:1) (periplasm) (PLIPA1E161pp)
   H2O + Phosphatidylethanolamine (dihexadec-9enoyl, n-C16:1) → 2-Acyl-sn-glycero-3-phosphoethanolamine (n-C16:1) + H+ + Hexadecenoate (n-C16:1)  (periplasm)

47. Phospholipase A1 (phosphatidylethanolamine, n-C18:0) (periplasm) (PLIPA1E180pp), EC 3.1.1.32
   H2O + Phosphatidylethanolamine (dioctadecanoyl, n-C18:0) → 2-Acyl-sn-glycero-3-phosphoethanolamine (n-C18:0) + H+ + Octadecanoate (n-C18:0)  (periplasm)

48. Phospholipase A1 (phosphatidylethanolamine, n-C18:1) (periplasm) (PLIPA1E181pp)
   H2O + Phosphatidylethanolamine (dioctadec-11-enoyl, n-C18:1) → 2-Acyl-sn-glycero-3-phosphoethanolamine (n-C18:1) + H+ + Octadecenoate (n-C18:1)  (periplasm)

49. Phospholipase A1 (phosphatidylglycerol, n-C12:0) (periplasm) (PLIPA1G120pp)
   H2O + Phosphatidylglycerol (didodecanoyl, n-C12:0) → 2-Acyl-sn-glycero-3-phosphoglycerol (n-C12:0) + Dodecanoate (n-C12:0) + H+  (periplasm)

50. Phospholipase A1 (phosphatidylglycerol, n-C14:0) (periplasm) (PLIPA1G140pp)
   H2O + Phosphatidylglycerol (ditetradecanoyl, n-C14:0) → 2-Acyl-sn-glycero-3-phosphoglycerol (n-C14:0) + H+ + Tetradecanoate (n-C14:0)  (periplasm)

51. Phospholipase A1 (phosphatidylglycerol, n-C14:1) (periplasm) (PLIPA1G141pp)
   H2O + Phosphatidylglycerol (ditetradec-7-enoyl, n-C14:1) → 2-Acyl-sn-glycero-3-phosphoglycerol (n-C14:1) + H+ + Tetradecenoate (n-C14:1)  (periplasm)

52. Phospholipase A1 (phosphatidylglycerol, n-C16:1) (periplasm) (PLIPA1G161pp)
   H2O + Phosphatidylglycerol (dihexadec-9-enoyl, n-C16:1) → 2-Acyl-sn-glycero-3-phosphoglycerol (n-C16:1) + H+ + Hexadecenoate (n-C16:1)  (periplasm)

53. Phospholipase A1 (phosphatidylglycerol, n-C18:0) (periplasm) (PLIPA1G180pp)
   H2O + Phosphatidylglycerol (dioctadecanoyl, n-C18:0) → 2-Acyl-sn-glycero-3-phosphoglycerol (n-C18:0) + H+ + Octadecanoate (n-C18:0)  (periplasm)

54. Phospholipase A1 (phosphatidylglycerol, n-C18:1) (periplasm) (PLIPA1G181pp)
   H2O + Phosphatidylglycerol (dioctadec-11-enoyl, n-C18:1) → 2-Acyl-sn-glycero-3-phosphoglycerol (n-C18:1) + H+ + Octadecenoate (n-C18:1)  (periplasm)

55. Sulfite reductase (SO3R)
   5 H+ + 3 Nicotinamide adenine dinucleotide - reduced + Sulfite → 3 H2O + Hydrogen sulfide + 3 Nicotinamide adenine dinucleotide  (cytosol)

56. CDP-Diacylglycerol pyrophostatase (n-C14:0) (CDAPPA140), EC 3.6.1.26
   CDP-1,2-ditetradecanoylglycerol + H2O → CMP + 2 H+ + 1,2-ditetradecanoyl-sn-glycerol 3-phosphate  (cytosol)

57. CDP-diacylglycerol synthetase (n-C14:0) (DASYN140), EC 2.7.7.41
   CTP + H+ + 1,2-ditetradecanoyl-sn-glycerol 3-phosphate → CDP-1,2-ditetradecanoylglycerol + Diphosphate  (cytosol)
   Genes: WP_047240421.1

58. CDP-Diacylglycerol pyrophostatase (C16:0, C19:0) (CDAPPA160190)
   H2O + Cdp diacylglycerol (C16:0, C19:0) → CMP + 2 H+ + 1,2-sn-glycerol 3-phosphate  (cytosol)

59. CDP-diacylglycerol synthetase (C16:0, C19:0) (DASYN160190)
   CTP + H+ + 1,2-sn-glycerol 3-phosphate → Diphosphate + Cdp diacylglycerol (C16:0, C19:0)  (cytosol)
   Genes: WP_047240449.1

60. CDAPPA190
   H2O + Cdp diacylglycerol (C19:0, C19:0) → CMP + 2 H+ + 1,2-sn-glycerol 3-phosphate  (cytosol)

61. DASYN190190
   CTP + H+ + 1,2-sn-glycerol 3-phosphate → Diphosphate + Cdp diacylglycerol (C19:0, C19:0)  (cytosol)
   Genes: WP_047240449.1

Genes: WP_047240639.1, WP_047240551.1, WP_047240480.1, WP_047240932.1, WP_047240421.1, WP_047240449.1, WP_083984498.1, WP_047241066.1, WP_047240406.1